Organism: Mus musculus

Inferred computationally, by protein orthology, from the curated human pathway; names of forms and residue numbers follow that pathway's proteins.

Steps, following the curated links (steps without a link are placed after those that make their inputs):

Reaction 1: p-EFNB binds GRB4
Reaction: NCK2 [cytosol] + EPHBs:p-3Y-EFNBs:SRC,FYN [plasma membrane] → EPHBs:p-3Y-EFNBs:SRC,FYN:GRB4 [plasma membrane]
Where:
  EPHBs:p-3Y-EFNBs:SRC,FYN = complex of EPHBs:p-3Y-EFNBs, SRC,FYN
  EPHBs:p-3Y-EFNBs = complex of EPHBs, p-3Y-EFNBs
  EPHBs = any of EPHB1, EPHB2, EPHB3, EPHB4, EPHB6
  p-3Y-EFNBs = any of phospho-Efnb2, phospho-Efnb3, phospho-Efnb1
  phospho-Efnb2: with O4'-phospho-L-tyrosine at 311, O4'-phospho-L-tyrosine at 316, O4'-phospho-L-tyrosine at 330
  phospho-Efnb3: with O4'-phospho-L-tyrosine at 318, O4'-phospho-L-tyrosine at 323, O4'-phospho-L-tyrosine at 337
  phospho-Efnb1: with O4'-phospho-L-tyrosine at 324, O4'-phospho-L-tyrosine at 329, O4'-phospho-L-tyrosine at 343
  SRC,FYN = any of Fyn, SRC-2
  EPHBs:p-3Y-EFNBs:SRC,FYN:GRB4 = complex of NCK2, EPHBs:p-3Y-EFNBs:SRC,FYN
Evidence (PubMed): 11557983, 17310244

Reaction 2: EFNB:GRB4 binds GIT1
Reaction: EPHBs:p-3Y-EFNBs:SRC,FYN:GRB4 [plasma membrane] + phospho-Git1 [cytosol] → EPHBs:p-3Y-EFNBs:SRC,FYN:GRB4:p-GIT1 [plasma membrane]
Where:
  phospho-Git1: with O4'-phospho-L-tyrosine at 383
  EPHBs:p-3Y-EFNBs:SRC,FYN:GRB4:p-GIT1 = complex of EPHBs:p-3Y-EFNBs:SRC,FYN:GRB4, phospho-Git1
Evidence (PubMed): 17310244, 12695502
Leads to: step 3

Reaction 3: GIT1 binds bPIX
Reaction: EPHBs:p-3Y-EFNBs:SRC,FYN:GRB4:p-GIT1 [plasma membrane] + Arhgef7 [cytosol] → EPHBs:p-3Y-EFNBs:SRC,FYN:GRB4:p-GIT1:ARHGEF7 [plasma membrane]
Where:
  EPHBs:p-3Y-EFNBs:SRC,FYN:GRB4:p-GIT1:ARHGEF7 = complex of EPHBs:p-3Y-EFNBs:SRC,FYN:GRB4:p-GIT1, Arhgef7
Evidence (PubMed): 12695502
Leads to: step 4

Reaction 4: bPIX exchanges GTP for GDP on RAC, activating it
Reaction: EPHBs:p-3Y-EFNBs:SRC,FYN:GRB4:p-GIT1:ARHGEF7 [plasma membrane] + RAC1:GDP [plasma membrane] + GTP [cytosol] → GDP [plasma membrane] + EPHBs:p-3Y-EFNBs:SRC,FYN:GRB4:p-GIT1:ARHGEF7:RAC1:GTP [plasma membrane]
Catalyst: EPHBs:p-3Y-EFNBs:SRC,FYN:GRB4:p-GIT1:ARHGEF7 [plasma membrane], guanyl-nucleotide exchange factor activity (active unit: Arhgef7)
Where:
  RAC1:GDP = complex of GDP, GGC-PalmC-RAC1 (Rac1)
  GGC-PalmC-RAC1 (Rac1): with S-palmitoyl-L-cysteine at 178, S-geranylgeranyl-L-cysteine at 189
  EPHBs:p-3Y-EFNBs:SRC,FYN:GRB4:p-GIT1:ARHGEF7:RAC1:GTP = complex of EPHBs:p-3Y-EFNBs:SRC,FYN:GRB4:p-GIT1:ARHGEF7, RAC1:GTP
  RAC1:GTP = complex of GGC-PalmC-RAC1 (Rac1), GTP
Evidence (PubMed): 12695502
Leads to: step 5

Reaction 5: PAK binds RAC and bPIX
Reaction: PAK1/3, 2 [cytosol] + EPHBs:p-3Y-EFNBs:SRC,FYN:GRB4:p-GIT1:ARHGEF7:RAC1:GTP [plasma membrane] → EPHBs:p-3Y-EFNBs:SRC,FYN:GRB4:p-GIT1:ARHGEF7:RAC1:GTP:PAK1,3 [plasma membrane]
Where:
  PAK1/3, 2 = any of PAK1, Pak3, PAK2
  EPHBs:p-3Y-EFNBs:SRC,FYN:GRB4:p-GIT1:ARHGEF7:RAC1:GTP:PAK1,3 = complex of PAK1/3, 2, EPHBs:p-3Y-EFNBs:SRC,FYN:GRB4:p-GIT1:ARHGEF7:RAC1:GTP
Evidence (PubMed): 15800193
Leads to: step 6

Reaction 6: PAKs autophosphorylate
Reaction: 2 ATP [cytosol] + EPHBs:p-3Y-EFNBs:SRC,FYN:GRB4:p-GIT1:ARHGEF7:RAC1:GTP:PAK1,3 [plasma membrane] → EPHBs:p-3Y-EFNBs:SRC,FYN:GRB4:p-GIT1:ARHGEF7:RAC1:GTP:p-PAK1,3 [plasma membrane] + 2 ADP [cytosol]
Catalyst: EPHBs:p-3Y-EFNBs:SRC,FYN:GRB4:p-GIT1:ARHGEF7:RAC1:GTP:PAK1,3 [plasma membrane], protein serine/threonine kinase activity (active unit: PAK1/3, 2) (EC 2.7.11.-)
Where:
  EPHBs:p-3Y-EFNBs:SRC,FYN:GRB4:p-GIT1:ARHGEF7:RAC1:GTP:p-PAK1,3 = complex of p-PAK1/3, 2, EPHBs:p-3Y-EFNBs:SRC,FYN:GRB4:p-GIT1:ARHGEF7:RAC1:GTP
  p-PAK1/3, 2 = any of p-S144,T423-PAK1 (Pak1), p-S154,T436-PAK3 (Pak3), p-S141,T402-PAK2 (Pak2)
  p-S144,T423-PAK1 (Pak1): with O-phospho-L-serine at 144, O-phospho-L-threonine at 423
  p-S154,T436-PAK3 (Pak3): with O-phospho-L-serine at 154, O-phospho-L-threonine at 436
  p-S141,T402-PAK2 (Pak2): with O-phospho-L-serine at 141, O-phospho-L-threonine at 402
Evidence (PubMed): 12676796, 15800193

Reaction 7: EFNBs bind SDCBP
Reaction: SDCBP [cytosol] + EPHBs:EFNBs [plasma membrane] → EPHBs:EFNBs:SDCBP [plasma membrane]
Where:
  EPHBs:EFNBs = complex of EPHBs, EFNBs
  EFNBs = any of EFNB1, EFNB2, EFNB3
  EPHBs:EFNBs:SDCBP = complex of SDCBP, EPHBs:EFNBs
Evidence (PubMed): 19915143

Reaction 8: EFNBs bind SFKs
Reaction: SRC,FYN [cytosol] + EPHBs:EFNBs [plasma membrane] → EPHBs:EFNBs:SRC,FYN [plasma membrane]
Where:
  EPHBs:EFNBs:SRC,FYN = complex of SRC,FYN, EPHBs:EFNBs
Evidence (PubMed): 11983165

Participating genes (18): Arhgef7, Efnb1, Efnb2, Efnb3, Ephb1, Ephb2, Ephb3, Ephb4, Ephb6, Fyn, Git1, Nck2, Pak1, Pak2, Pak3, Rac1, Sdcbp, Src

Pathway: Ephrin signaling
Reactome R-MMU-3928664

Part of: EPH-Ephrin signaling

Evidence (PubMed): 9054357, 11301003, 19515977, 11557983